Organism: Natronogracilivirga saccharolytica. Proteins placed by automatic annotation (unreviewed entries).

Sub-pathway: L-methionine from S-methyl-5-thio-alpha-D-ribose 1-phosphate
Step 1 of 6: S-methyl-5-thioribose-1-phosphate isomerase (EC 5.3.1.23). Genes: mtnA (NATSA_00145, A0A8J7US03)
  5-(methylsulfanyl)-alpha-D-ribose 1-phosphate = 5-(methylsulfanyl)-D-ribulose 1-phosphate [RHEA:19989]

Pathway: L-methionine biosynthesis via salvage pathway (amino-acid biosynthesis) in Natronogracilivirga saccharolytica.
